MapMan bin: Protein homeostasis > protein quality control > Hsp90 chaperone system > Hsp90-co-chaperone (SGT1)
Species: Utricularia gibba
Database: MapMan bin assignment (PLAZA 5.0)
Identifier: 19.1.6.3
Parent bin: Protein homeostasis > protein quality control > Hsp90 chaperone system

Genes assigned to this bin (2):
- unitig_52.g17724
- unitig_0.g2466
